2763667.3 (emmamglass/ProbioticsAndWomensHealth): Ascorbate and aldarate metabolism
Organism: Wansuia hejianensis
3 reactions and 6 genes.
The model file names no subsystems; reactions are grouped by the subsystem or pathway that their identifiers have in BiGG, VMH, KEGG or MetaCyc, so a group may be only a fragment of its pathway.
Gene identifiers with a prefix, such as ccz:CCALI_02601, appear to be sequence matches in KEGG and can belong to other species.

1. L-Galactose:Nad+ 1-Oxidoreductase, EC 1.1.1.122, 1.1.1.316
   L-Galactose + NAD <-> L-Galactono-1,4-lactone + NADH + H+  (cytosol)
   Genes: ccz:CCALI_02601 or pbk:Back11_08380

2. L-ascorbate 6-phosphate lactonase, EC 3.1.1.-
   L-Ascorbate 6-phosphate + H2O <-> 3-keto-L-gulonate-6-phosphate  (cytosol)
   Genes: aar:Acear_0951 or rgn:RGna_07640

3. D-Glucuronolactone:NAD+ oxidoreductase, EC 1.2.1.3
   Glucurone + 2 H2O + NAD <-> D-Glucarate + NADH + 3 H+  (cytosol)
   Genes: rum:CK1_37570 or cpor:BED41_00575

Genes: ccz:CCALI_02601, pbk:Back11_08380, aar:Acear_0951, rgn:RGna_07640, rum:CK1_37570, cpor:BED41_00575